Benzoate degradation in Enterobacter huaxiensis
Subsystem of 2494702.15 (emmamglass/ProbioticsAndWomensHealth), a genome-scale metabolic model of Enterobacter huaxiensis. It holds 15 reactions and 16 genes.
The model file names no subsystems; reactions are grouped by the subsystem or pathway that their identifiers have in BiGG, VMH, KEGG or MetaCyc, so a group may be only a fragment of its pathway.
Identifiers like rpi:Rpic_1366 are KEGG genes, often of other species, which seem to stand in for this genome's matching genes.

reaction | equation | compartment | EC | gene rule | PMID
rxn03897_c: benzoate 1,2-dioxygenase | NADH + O2 + H+ + Benzoate -> cis-1,2-dihydroxybenzoate + NAD | cytosol | 1.14.12.10 | rpi:Rpic_1366 | -
rxn03898_c: rxn03898 | NADPH + O2 + H+ + Benzoate -> NADP + cis-1,2-dihydroxybenzoate | cytosol | 1.14.12.10 | rpi:Rpic_1366 | -
rxn02982_c: 4-Carboxy-2-Hydroxymuconate Semialdehyde Hemiacetal:Nadp+ 2-Oxidoreductase | 2-Hydroxy-2-hydropyrone-4,6-dicarboxylate + NADP <-> 2-Pyrone-4,6-dicarboxylate + NADPH + H+ | cytosol | 1.1.1.312, 1.2.1.45 | mln:A9174_33730 | -
rxn02981_c: 2-Hydroxy-2-hydropyrone-4,6-dicarboxylate:NAD+ 6-oxidoreductase | 2-Hydroxy-2-hydropyrone-4,6-dicarboxylate + NAD <-> NADH + H+ + 2-Pyrone-4,6-dicarboxylate | cytosol | 1.1.1.312, 1.2.1.45 | mln:A9174_33730 | -
rxn34632_c: (S)-3-Hydroxybutanoyl-CoA:NADP+ oxidoreductase | NADPH + H+ + Acetoacetyl-CoA <-> (S)-3-Hydroxybutyryl-CoA + NADP | cytosol | 1.1.1.157 | enx:NI40_010465 | -
rxn00004_c: 4-Hydroxy-4-Methyl-2-Oxoglutarate Pyruvate-Lyase (Pyruvate-Forming) | Parapyruvate <-> 2 Pyruvate | cytosol | 4.1.3.17 | mll:B1R94_23490 | -
rxn00255_c: 4-Carboxy-4-Hydroxy-2-Oxoadipate Oxaloacetate-Lyase (Pyruvate-Forming) | 4-Carboxy-4-hydroxy-2-oxoadipate <-> Pyruvate + Oxaloacetate | cytosol | 4.1.3.17 | mll:B1R94_23490 | -
rxn03617_c: 3-hydroxypimeloyl-CoA:NAD+ oxidoreductase | 3-Hydroxypimelyl-CoA + NAD <-> 3-Ketopimelyl-CoA + NADH + H+ | cytosol | 1.1.1.259 | elg:BH714_12100 or eclz:LI64_20915 | -
rxn03866_c: dicarboxylate 3oxoacyl-coa thiolase (c7:0) | CoA + 3-Ketopimelyl-CoA <-> Glutaryl-CoA + Acetyl-CoA | cytosol | 2.3.1.- | echg:FY206_23410 or echg:FY206_17415 | -
rxn02483_c: 4-Carboxymuconolactone carboxy-lyase | 4-Carboxymuconolactone + H+ -> CO2 + 3-oxoadipate-enol-lactone | cytosol | 4.1.1.44 | tci:A7K98_11740 or gur:Gura_4370 or adn:Alide_4177 | -
rxn02144_c: 4-Carboxymethylbut-3-en-4-olide enol-lactonohydrolase | 3-oxoadipate-enol-lactone + H2O <-> 3-Oxoadipate + H+ | cytosol | 3.1.1.24 | nja:NSJP_3744 or sphp:LH20_03890 | -
rxn01096_c: 2,3-Dihydroxybenzoate:oxygen 3,4-oxidoreductase (decyclizing) | 2,3-Dihydroxybenzoate + O2 -> 3-Carboxy-2-hydroxymuconate semialdehyde + H+ | cytosol | 1.13.11.14 | rdi:CMV14_03920 | -
rxn00587_c: Catechol:oxygen 2,3-oxidoreductase(decyclizing) | Catechol + O2 -> 2-Hydroxymuconic semialdehyde + H+ | cytosol | 1.13.11.2 | tro:trd_A0934 | -
rxn07602_c: 2,3-dihydroxybenzenesulfonate 2,3-dioxygenase | 3-Sulfocatechol + H2O + O2 -> 2 H+ + Sulfite + 2-Hydroxymuconate | cytosol | 1.13.11.2 | tro:trd_A0934 | -
rxn02788_c: 4-oxalocrotonate tautomerase | 2-Hydroxymuconate <-> 4-Oxalocrotonate | cytosol | 5.3.2.-, 5.3.2.6 | leh:C3F35_00030 | -

Genes: rpi:Rpic_1366, mln:A9174_33730, enx:NI40_010465, mll:B1R94_23490, elg:BH714_12100, eclz:LI64_20915, nja:NSJP_3744, sphp:LH20_03890, tci:A7K98_11740, gur:Gura_4370, adn:Alide_4177, echg:FY206_23410, echg:FY206_17415, rdi:CMV14_03920, leh:C3F35_00030, tro:trd_A0934